Pathway: Purine metabolism - Podospora anserina
KEGG pathway pan00230
Organism: Podospora anserina (Eukaryotes > Fungi > Ascomycetes > Sordariomycetes)
Projected from a reference pathway through KEGG orthologs, so not all of it need apply to this organism.
Class: Metabolism > Nucleotide metabolism

[De novo purine biosynthesis, PRPP + glutamine => IMP (module M00048, complete in this genome)]
1. 5-Phospho-alpha-D-ribose 1-diphosphate + L-Glutamine => 5-Phosphoribosylamine. 5-Phosphoribosylamine + Diphosphate + L-Glutamate <=> L-Glutamine + 5-Phospho-alpha-D-ribose 1-diphosphate + H2O (R01072, EC 2.4.2.14). Catalysed by amidophosphoribosyltransferase: PODANSg8872.
2. 5-Phosphoribosylamine => 5'-Phosphoribosylglycinamide. ATP + 5-Phosphoribosylamine + Glycine <=> ADP + Orthophosphate + 5'-Phosphoribosylglycinamide (R04144, EC 6.3.4.13). Catalysed by phosphoribosylamine--glycine ligase / phosphoribosylformylglycinamidine cyclo-ligase: PODANSg5460.
3. 5'-Phosphoribosylglycinamide => 5'-Phosphoribosyl-N-formylglycinamide. 10-Formyltetrahydrofolate + 5'-Phosphoribosylglycinamide <=> Tetrahydrofolate + 5'-Phosphoribosyl-N-formylglycinamide (R04325, EC 2.1.2.2). Catalysed by phosphoribosylglycinamide formyltransferase: PODANSg8669.
4. 5'-Phosphoribosyl-N-formylglycinamide => 2-(Formamido)-N1-(5'-phosphoribosyl)acetamidine. ATP + 5'-Phosphoribosyl-N-formylglycinamide + L-Glutamine + H2O <=> ADP + Orthophosphate + 2-(Formamido)-N1-(5'-phosphoribosyl)acetamidine + L-Glutamate (R04463, EC 6.3.5.3). Catalysed by phosphoribosylformylglycinamidine synthase: PODANSg6129.
5. 2-(Formamido)-N1-(5'-phosphoribosyl)acetamidine => Aminoimidazole ribotide. ATP + 2-(Formamido)-N1-(5'-phosphoribosyl)acetamidine <=> ADP + Orthophosphate + Aminoimidazole ribotide (R04208, EC 6.3.3.1). Catalysed by phosphoribosylamine--glycine ligase / phosphoribosylformylglycinamidine cyclo-ligase: PODANSg5460.
6. Aminoimidazole ribotide => 5-Carboxyamino-1-(5-phospho-D-ribosyl)imidazole. Reaction R07404. No gene is listed for this step.
7. 5-Carboxyamino-1-(5-phospho-D-ribosyl)imidazole <=> 1-(5-Phospho-D-ribosyl)-5-amino-4-imidazolecarboxylate. Reaction R07405. No gene is listed for this step.
* Alternative to steps 6-7: Aminoimidazole ribotide <=> 1-(5-Phospho-D-ribosyl)-5-amino-4-imidazolecarboxylate. 1-(5-Phospho-D-ribosyl)-5-amino-4-imidazolecarboxylate <=> Aminoimidazole ribotide + CO2 (R04209, EC 4.1.1.21). Catalysed by phosphoribosylaminoimidazole carboxylase: PODANSg5612.
8. 1-(5-Phospho-D-ribosyl)-5-amino-4-imidazolecarboxylate <=> 1-(5'-Phosphoribosyl)-5-amino-4-(N-succinocarboxamide)-imidazole. ATP + 1-(5-Phospho-D-ribosyl)-5-amino-4-imidazolecarboxylate + L-Aspartate <=> ADP + Orthophosphate + 1-(5'-Phosphoribosyl)-5-amino-4-(N-succinocarboxamide)-imidazole (R04591, EC 6.3.2.6). Catalysed by phosphoribosylaminoimidazole-succinocarboxamide synthase: PODANSg4192.
9. 1-(5'-Phosphoribosyl)-5-amino-4-(N-succinocarboxamide)-imidazole <=> 1-(5'-Phosphoribosyl)-5-amino-4-imidazolecarboxamide. 1-(5'-Phosphoribosyl)-5-amino-4-(N-succinocarboxamide)-imidazole <=> Fumarate + 1-(5'-Phosphoribosyl)-5-amino-4-imidazolecarboxamide (R04559, EC 4.3.2.2). Catalysed by adenylosuccinate lyase: PODANSg4832.
10. 1-(5'-Phosphoribosyl)-5-amino-4-imidazolecarboxamide => 1-(5'-Phosphoribosyl)-5-formamido-4-imidazolecarboxamide. 10-Formyltetrahydrofolate + 1-(5'-Phosphoribosyl)-5-amino-4-imidazolecarboxamide <=> Tetrahydrofolate + 1-(5'-Phosphoribosyl)-5-formamido-4-imidazolecarboxamide (R04560, EC 2.1.2.3). Catalysed by phosphoribosylaminoimidazolecarboxamide formyltransferase / IMP cyclohydrolase: PODANSg5626.
11. 1-(5'-Phosphoribosyl)-5-formamido-4-imidazolecarboxamide <=> IMP. IMP + H2O <=> 1-(5'-Phosphoribosyl)-5-formamido-4-imidazolecarboxamide (R01127, EC 3.5.4.10). Catalysed by phosphoribosylaminoimidazolecarboxamide formyltransferase / IMP cyclohydrolase: PODANSg5626.

[Adenine ribonucleotide biosynthesis, IMP => ADP,ATP (module M00049, complete in this genome)]
1. IMP => N6-(1,2-Dicarboxyethyl)-AMP. GTP + IMP + L-Aspartate <=> GDP + Orthophosphate + N6-(1,2-Dicarboxyethyl)-AMP (R01135, EC 6.3.4.4). Catalysed by adenylosuccinate synthase: PODANSg5086.
2. N6-(1,2-Dicarboxyethyl)-AMP => AMP. N6-(1,2-Dicarboxyethyl)-AMP <=> Fumarate + AMP (R01083, EC 4.3.2.2). Catalysed by adenylosuccinate lyase: PODANSg4832.
3. AMP <=> ADP. ATP + AMP <=> 2 ADP (R00127, EC 2.7.4.3). Catalysed by adenylate kinase: PODANSg6367; adenylate kinase: PODANSg8348. Alternatively: Nucleoside triphosphate + AMP <=> NDP + ADP (R00333, EC 2.7.4.10). Catalysed by nucleoside-triphosphate--adenylate kinase: PODANSg09416.
4. ADP <=> ATP. ATP + NDP <=> ADP + Nucleoside triphosphate (R00331, EC 2.7.4.6). Catalysed by nucleoside-diphosphate kinase: PODANSg8746.

[Guanine ribonucleotide biosynthesis, IMP => GDP,GTP (module M00050, complete in this genome)]
1. IMP => Xanthosine 5'-phosphate. IMP + NAD+ + H2O <=> Xanthosine 5'-phosphate + NADH + H+ (R01130, EC 1.1.1.205). Catalysed by IMP dehydrogenase: PODANSg5795.
2. Xanthosine 5'-phosphate => GMP. ATP + Xanthosine 5'-phosphate + Ammonia <=> AMP + Diphosphate + GMP (R01230, EC 6.3.5.2). Catalysed by GMP synthase (glutamine-hydrolysing): PODANSg8434. Alternatively: ATP + Xanthosine 5'-phosphate + L-Glutamine + H2O <=> AMP + Diphosphate + GMP + L-Glutamate (R01231, EC 6.3.5.2). Catalysed by GMP synthase (glutamine-hydrolysing): PODANSg8434.
3. GMP <=> GDP. ATP + GMP <=> ADP + GDP (R00332, EC 2.7.4.8). Catalysed by guanylate kinase: PODANSg7722.
4. GDP <=> GTP. ATP + GDP <=> ADP + GTP (R00330, EC 2.7.4.6). Catalysed by nucleoside-diphosphate kinase: PODANSg8746.

[Deoxyribonucleotide biosynthesis, ADP/GDP/CDP/UDP => dATP/dGTP/dCTP/dUTP (module M00053, complete in this genome)]
1. ADP => dADP. dADP + Thioredoxin disulfide + H2O <=> Thioredoxin + ADP (R02017, EC 1.17.4.1). Catalysed by ribonucleoside-diphosphate reductase subunit M1: PODANSg6979; ribonucleoside-diphosphate reductase subunit M2: PODANSg5513.
2. dADP <=> dATP. ATP + dADP <=> ADP + dATP (R01137, EC 2.7.4.6). Catalysed by nucleoside-diphosphate kinase: PODANSg8746.
3. New starting compound: GDP => dGDP. dGDP + Thioredoxin disulfide + H2O <=> GDP + Thioredoxin (R02019, EC 1.17.4.1). Catalysed by ribonucleoside-diphosphate reductase subunit M1: PODANSg6979; ribonucleoside-diphosphate reductase subunit M2: PODANSg5513.
4. dGDP <=> dGTP. ATP + dGDP <=> ADP + dGTP (R01857, EC 2.7.4.6). Catalysed by nucleoside-diphosphate kinase: PODANSg8746.
5. New starting compound: CDP => dCDP. dCDP + Thioredoxin disulfide + H2O <=> Thioredoxin + CDP (R02024, EC 1.17.4.1). Catalysed by ribonucleoside-diphosphate reductase subunit M1: PODANSg6979; ribonucleoside-diphosphate reductase subunit M2: PODANSg5513.
6. dCDP => dCTP. ATP + dCDP <=> ADP + dCTP (R02326, EC 2.7.4.6). Catalysed by nucleoside-diphosphate kinase: PODANSg8746.
7. New starting compound: UDP => dUDP. dUDP + Thioredoxin disulfide + H2O <=> Thioredoxin + UDP (R02018, EC 1.17.4.1). Catalysed by ribonucleoside-diphosphate reductase subunit M1: PODANSg6979; ribonucleoside-diphosphate reductase subunit M2: PODANSg5513.
8. dUDP => dUTP. ATP + dUDP <=> ADP + dUTP (R02331, EC 2.7.4.6). Catalysed by nucleoside-diphosphate kinase: PODANSg8746.

[Adenine ribonucleotide degradation, AMP => Urate (module M00958, partly present)]
1. AMP => IMP. AMP + H2O <=> IMP + Ammonia (R00181, EC 3.5.4.6). Catalysed by AMP deaminase: PODANSg4372.
2. IMP => Inosine. IMP + H2O <=> Inosine + Orthophosphate (R01126, EC 3.1.3.99, 3.1.3.-). Catalysed by IMP and pyridine-specific 5'-nucleotidase: PODANSg040.
3. From the substrate of step 1: AMP => Adenosine. Reaction R00183. No gene is listed for this step.
4. Adenosine => Inosine. Adenosine + H2O <=> Inosine + Ammonia (R01560, EC 3.5.4.4). Catalysed by adenosine deaminase CECR1: PODANSg7831, PODANSg3094.
5. Inosine <=> Hypoxanthine. Reaction R01863. No gene is listed for this step.
6. Hypoxanthine => Xanthine. Hypoxanthine + NAD+ + H2O <=> Xanthine + NADH + H+ (R01768, EC 1.17.1.4). Catalysed by xanthine dehydrogenase/oxidase: PODANSg6463. Alternatively: Hypoxanthine + Oxygen + H2O <=> Xanthine + Hydrogen peroxide (R01769, EC 1.17.3.2). Catalysed by xanthine dehydrogenase/oxidase: PODANSg6463.
7. Xanthine => Urate. Xanthine + NAD+ + H2O <=> Urate + NADH + H+ (R02103, EC 1.17.1.4). Catalysed by xanthine dehydrogenase/oxidase: PODANSg6463. Alternatively: Xanthine + H2O + Oxygen <=> Urate + Hydrogen peroxide (R02107, EC 1.17.3.2). Catalysed by xanthine dehydrogenase/oxidase: PODANSg6463.

[Purine degradation, xanthine => urea (module M00546, partly present)]
1. Xanthine => Urate. Reaction R02103 (PODANSg6463), as in step 7 of module M00958. Alternatively: Reaction R02107 (PODANSg6463), as in step 7 of module M00958.
2. Urate => 5-Hydroxyisourate. Urate + Oxygen + H2O <=> 5-Hydroxyisourate + Hydrogen peroxide (R02106, EC 1.7.3.3). Catalysed by urate oxidase: PODANSg5539.
3. 5-Hydroxyisourate => 5-Hydroxy-2-oxo-4-ureido-2,5-dihydro-1H-imidazole-5-carboxylate. 5-Hydroxyisourate + H2O <=> 5-Hydroxy-2-oxo-4-ureido-2,5-dihydro-1H-imidazole-5-carboxylate (R06601, EC 3.5.2.17). Catalysed by 5-hydroxyisourate hydrolase: PODANSg8935.
4. 5-Hydroxy-2-oxo-4-ureido-2,5-dihydro-1H-imidazole-5-carboxylate => (S)-Allantoin. Reaction R06604. No gene is listed for this step.
5. (S)-Allantoin <=> Allantoate. (S)-Allantoin + H2O <=> Allantoate (R02425, EC 3.5.2.5). Catalysed by allantoinase: PODANSg1804.
6. Allantoate <=> Urea. Allantoate + H2O <=> (S)-Ureidoglycolate + Urea (R02422, EC 3.5.3.4). Catalysed by allantoicase: PODANSg6728.

[Further reactions]
* Guanine => Xanthine. Guanine + H2O <=> Xanthine + Ammonia (R01676, EC 3.5.4.3). Catalysed by guanine deaminase: PODANSg3687, PODANSg6904.
* D-Ribose 5-phosphate => 5-Phospho-alpha-D-ribose 1-diphosphate. ATP + D-Ribose 5-phosphate <=> AMP + 5-Phospho-alpha-D-ribose 1-diphosphate (R01049, EC 2.7.6.1). Catalysed by ribose-phosphate pyrophosphokinase: PODANSg6290, PODANSg6677, PODANSg8051, PODANS72p176.
* 1-(5'-Phosphoribosyl)-5-amino-4-imidazolecarboxamide <=> 5-Amino-4-imidazolecarboxyamide. 1-(5'-Phosphoribosyl)-5-amino-4-imidazolecarboxamide + Diphosphate <=> 5-Amino-4-imidazolecarboxyamide + 5-Phospho-alpha-D-ribose 1-diphosphate (R04378, EC 2.4.2.7). Catalysed by adenine phosphoribosyltransferase: PODANSg09586.
* dAMP <=> dADP. ATP + dAMP <=> ADP + dADP (R01547, EC 2.7.4.3). Catalysed by adenylate kinase: PODANSg6367; adenylate kinase: PODANSg8348.
* dAMP <=> Deoxyadenosine. dAMP + H2O <=> Deoxyadenosine + Orthophosphate (R02088, EC 3.1.3.89). Catalysed by 5'-deoxynucleotidase: PODANSg7586.
* Deoxyadenosine => Deoxyinosine. Deoxyadenosine + H2O <=> Deoxyinosine + Ammonia (R02556, EC 3.5.4.4). Catalysed by adenosine deaminase CECR1: PODANSg7831, PODANSg3094.
* Adenine => 8-Hydroxyadenine. Adenine + NAD+ + H2O <=> 8-Hydroxyadenine + NADH + H+ (R12987, EC 1.17.1.4). Catalysed by xanthine dehydrogenase/oxidase: PODANSg6463.
* 8-Hydroxyadenine => 2,8-Dihydroxyadenine. 8-Hydroxyadenine + NAD+ + H2O <=> 2,8-Dihydroxyadenine + NADH + H+ (R12988, EC 1.17.1.4). Catalysed by xanthine dehydrogenase/oxidase: PODANSg6463.
* 8-Hydroxyadenine => 2,8-Dihydroxyadenine. 8-Hydroxyadenine + H2O + Oxygen <=> 2,8-Dihydroxyadenine + Hydrogen peroxide (R12990, EC 1.17.3.2). Catalysed by xanthine dehydrogenase/oxidase: PODANSg6463.
* Adenine => 8-Hydroxyadenine. Adenine + H2O + Oxygen <=> 8-Hydroxyadenine + Hydrogen peroxide (R12989, EC 1.17.3.2). Catalysed by xanthine dehydrogenase/oxidase: PODANSg6463.
* AMP <=> Adenine. AMP + Diphosphate <=> Adenine + 5-Phospho-alpha-D-ribose 1-diphosphate (R00190, EC 2.4.2.7). Catalysed by adenine phosphoribosyltransferase: PODANSg09586.
* Adenosine <=> AMP. ATP + Adenosine <=> ADP + AMP (R00185, EC 2.7.1.20). Catalysed by adenosine kinase: PODANSg5217.
* (S)-Ureidoglycolate <=> Urea + Glyoxylate. (S)-Ureidoglycolate <=> Glyoxylate + Urea (R00776, EC 4.3.2.3). Catalysed by ureidoglycolate lyase: PODANSg980.
* Urea => HCO3- + Ammonia. Urea + 2 H2O <=> HCO3- + 2 Ammonia (R13420, EC 3.5.1.5). Catalysed by urease: PODANSg5802.
* ADP => AMP. ADP + H2O <=> AMP + Orthophosphate (R00122, EC 3.6.1.5). Catalysed by Golgi apyrase: PODANSg7327.
* ADP => P1,P4-Bis(5'-adenosyl)tetraphosphate. ADP + ATP <=> Orthophosphate + P1,P4-Bis(5'-adenosyl)tetraphosphate (R00126, EC 2.7.7.53). Catalysed by sulfate adenylyltransferase (ADP) / ATP adenylyltransferase: PODANSg4684.
* ATP => ADP. ATP + H2O <=> ADP + Orthophosphate (R00086, EC 3.6.1.5). Catalysed by Golgi apyrase: PODANSg7327.
* ATP => 3',5'-Cyclic AMP. ATP <=> 3',5'-Cyclic AMP + Diphosphate (R00089, EC 4.6.1.1). Catalysed by adenylate cyclase: PODANSg09548.
* 3',5'-Cyclic AMP => AMP. 3',5'-Cyclic AMP + H2O <=> AMP (R00191, EC 3.1.4.17). Catalysed by 3',5'-cyclic-nucleotide phosphodiesterase: PODANSg5070.
* GDP => GMP. GDP + H2O <=> GMP + Orthophosphate (R00328, EC 3.6.1.5). Catalysed by Golgi apyrase: PODANSg7327.
* dGTP => dGMP. dGTP + H2O <=> dGMP + Diphosphate (R01855, EC 3.6.1.-). Catalysed by XTP/dITP diphosphohydrolase: PODANSg8345.
* dGMP <=> Deoxyguanosine. dGMP + H2O <=> Deoxyguanosine + Orthophosphate (R01968, EC 3.1.3.89). Catalysed by 5'-deoxynucleotidase: PODANSg7586.
* dGMP <=> dGDP. ATP + dGMP <=> ADP + dGDP (R02090, EC 2.7.4.8). Catalysed by guanylate kinase: PODANSg7722.
* N6-Succino-2-amino-2'-deoxyadenylate => dZMP. N6-Succino-2-amino-2'-deoxyadenylate <=> dZMP + Fumarate (R12851, EC 4.3.2.2). Catalysed by adenylosuccinate lyase: PODANSg4832.
* dZMP => dZDP. dZMP + ATP <=> dZDP + ADP (R12852, EC 2.7.4.8). Catalysed by guanylate kinase: PODANSg7722.
* dZDP => dZTP. dZDP + ATP <=> dZTP + ADP (R12853, EC 2.7.4.6). Catalysed by nucleoside-diphosphate kinase: PODANSg8746.
* GTP => GDP. GTP + H2O <=> GDP + Orthophosphate (R00335, EC 3.6.1.5). Catalysed by Golgi apyrase: PODANSg7327.
* Guanosine 3'-diphosphate 5'-triphosphate <=> Guanosine 3',5'-bis(diphosphate). Guanosine 3'-diphosphate 5'-triphosphate + H2O <=> Guanosine 3',5'-bis(diphosphate) + Orthophosphate (R03409, EC 3.6.1.11). Catalysed by exopolyphosphatase: PODANS72p189.
* GTP => 3',5'-Cyclic GMP. GTP <=> 3',5'-Cyclic GMP + Diphosphate (R00434, EC 4.6.1.1). Catalysed by adenylate cyclase: PODANSg09548.
* 3',5'-Cyclic GMP => GMP. 3',5'-Cyclic GMP + H2O <=> GMP (R01234, EC 3.1.4.17). Catalysed by 3',5'-cyclic-nucleotide phosphodiesterase: PODANSg5070.
* ITP => IDP. ITP + H2O <=> IDP + Orthophosphate (R00719, EC 3.6.1.5). Catalysed by Golgi apyrase: PODANSg7327.
* IDP <=> ITP. ATP + IDP <=> ADP + ITP (R00722, EC 2.7.4.6). Catalysed by nucleoside-diphosphate kinase: PODANSg8746.
* ITP => IMP. ITP + H2O <=> IMP + Diphosphate (R00720, EC 3.6.1.66). Catalysed by XTP/dITP diphosphohydrolase: PODANSg8345.
* IDP => IMP. IDP + H2O <=> IMP + Orthophosphate (R00961, EC 3.6.1.5). Catalysed by Golgi apyrase: PODANSg7327.
* ADP-ribose => D-Ribose 5-phosphate. ADP-ribose + H2O <=> AMP + D-Ribose 5-phosphate (R01054, EC 3.6.1.13, 3.6.1.-). Catalysed by ADP-ribose diphosphatase: PODANSg4037, PODANSg799, PODANSg4670; ADP-ribose diphosphatase / 8-oxo-dGDP phosphatase / ADP-D-ribose pyrophosphorylase: PODANSg4001.
* ADP-ribose => alpha-D-Ribose 1-phosphate. ADP-ribose + H2O <=> alpha-D-Ribose 1-phosphate + AMP (R01885, EC 3.6.1.21). Catalysed by ADP-sugar diphosphatase: PODANSg4036.
* alpha-D-Ribose 1-phosphate <=> D-Ribose 5-phosphate (R01057, EC 5.4.2.2). Catalysed by phosphoglucomutase: PODANSg2151.
* XTP => Xanthosine 5'-phosphate. XTP + H2O <=> Xanthosine 5'-phosphate + Diphosphate (R02720, EC 3.6.1.66). Catalysed by XTP/dITP diphosphohydrolase: PODANSg8345.
* dIDP <=> dITP. ATP + dIDP <=> ADP + dITP (R03530, EC 2.7.4.6). Catalysed by nucleoside-diphosphate kinase: PODANSg8746.
* dITP => 2'-Deoxyinosine 5'-phosphate. dITP + H2O <=> 2'-Deoxyinosine 5'-phosphate + Diphosphate (R03531, EC 3.6.1.66). Catalysed by XTP/dITP diphosphohydrolase: PODANSg8345.
* Sulfate => Adenylyl sulfate. ATP + Sulfate <=> Diphosphate + Adenylyl sulfate (R00529, EC 2.7.7.4). Catalysed by sulfate adenylyltransferase: PODANSg4524.
* Adenylyl sulfate => 3'-Phosphoadenylyl sulfate. ATP + Adenylyl sulfate <=> ADP + 3'-Phosphoadenylyl sulfate (R00509, EC 2.7.1.25). Catalysed by adenylylsulfate kinase: PODANSg5985.
* Adenylyl sulfate => P1,P4-Bis(5'-adenosyl)tetraphosphate. Adenylyl sulfate + ATP <=> Sulfate + P1,P4-Bis(5'-adenosyl)tetraphosphate (R01618, EC 2.7.7.53). Catalysed by sulfate adenylyltransferase (ADP) / ATP adenylyltransferase: PODANSg4684.

[Modules complete in this genome]
* De novo purine biosynthesis, PRPP + glutamine => IMP (M00048)
* Adenine ribonucleotide biosynthesis, IMP => ADP,ATP (M00049)
* Guanine ribonucleotide biosynthesis, IMP => GDP,GTP (M00050)
* Deoxyribonucleotide biosynthesis, ADP/GDP/CDP/UDP => dATP/dGTP/dCTP/dUTP (M00053)
* PRPP biosynthesis, ribose-5P => PRPP (M00005)
